One subsystem of Chlorella Ohadii GEM (fayazsoleymani/c_ohadii_GEM), a genome-scale metabolic model of Chlorella ohadii: 4 reactions and 4 genes.
The model file names no subsystems; reactions are grouped by the subsystem or pathway that their identifiers have in BiGG, VMH, KEGG or MetaCyc, so a group may be only a fragment of its pathway.

1. RNA pyrophosphohydrolase
   mRNAs-with-5-triphosphate + H2O => mRNAs-with-5-monophosphate + H+ + diphosphate  (endoplasmicReticulum)
   Genes: KAI7844846.1

2. C31-phthiodiolenone A reductase
   C31-phthiodiolenone A + H+ + NADPH => C31-phthiodiolone A + NADP+  (mitochondrion)
   Genes: KAI7842589.1

3. dolichyl-phosphate mannose synthase;dolichol phosphate mannose synthase;dolichyl-phosphate beta-D-mannosyltransferase, EC 2.4.1.83
   DOLICHOLP + GDP-alpha-D-mannose => CPD-171 + GDP  (endoplasmicReticulum)
   Genes: KAI7843431.1
   KEGG R01009

4. GDP-Man:Man2GlcNAc2-PP-dolichol alpha-1,6-mannosyltransferase, EC 2.4.1.257
   CPD-5161 + GDP-alpha-D-mannose => CPD-5162 + H+ + GDP  (endoplasmicReticulum)
   Genes: KAI7838273.1
   KEGG R06238

Genes: KAI7844846.1, KAI7842589.1, KAI7843431.1, KAI7838273.1

Subsystem: protein O-mannosylation I (yeast)